Polypeptide chain elongation in Parahaliea aestuarii

Class: Protein biosynthesis. Proteins placed by automatic annotation (unreviewed entries).

Other members. Genes: efp (FVW59_08950, A0A5C8ZXP9)
